Receptor: TSPAN1
Organism: Sus scrofa

Ligands in cell-cell communication lists:
1. MDK: listed by ConnectomeDB2025; inferred from the human pair; PMID 18851943